# Vancomycin resistance - Butyricimonas virosa
KEGG pathway bvir01502
Organism: Butyricimonas virosa (Prokaryotes > Bacteria > Bacteroidota > Butyricimonas)
Genes are placed on KEGG's reference pathway by orthology. The organism may not use every step.
Class: Human Diseases > Drug resistance: antimicrobial

[Genes]
* I6J59_06815: D-alanine--D-alanine ligase [K01921; EC 6.3.2.4]
* I6J59_07005: bifunctional UDP-N-acetylmuramoyl-tripeptide:D-alanyl-D-alanine ligase/alanine racemase [K01798; EC 5.1.1.1, 6.3.2.10]
* I6J59_06500: UDP-N-acetylmuramoyl-tripeptide--D-alanyl-D-alanine ligase [K01929; EC 6.3.2.10]
* I6J59_14020: phospho-N-acetylmuramoyl-pentapeptide-transferase [K01000; EC 2.7.8.13]
* murG (I6J59_14005): undecaprenyldiphospho-muramoylpentapeptide beta-N-acetylglucosaminyltransferase [K02563; EC 2.4.1.227]
